Organism: Secale cereale
Source: MapMan bin assignment (PLAZA 5.0)

Genes assigned to this bin (2):
- GWHGASIY036167
- GWHGASIY033846

MapMan bin: Protein modification > phosphorylation > protein kinase (VPS15)
Identifier: 18.4.18
Parent bin: Protein modification > phosphorylation
